# Glycine, serine and threonine metabolism - Pteropus alecto (black flying fox)
KEGG pathway pale00260
Organism: Pteropus alecto (black flying fox) (Eukaryotes > Animals > Mammals > Chiroptera)
Derived from the reference map by orthology, which does not show that the pathway is active here.
Class: Metabolism > Amino acid metabolism

Serine is derived from 3-phospho-D-glycerate, an intermediate of glycolysis, and glycine is derived from serine. Threonine is an essential amino acid, which animals cannot synthesize. In bacteria and plants, threonine is derived from aspartate.

[Serine biosynthesis, glycerate-3P => serine (module M00020, complete in this genome)]
(1) 3-Phospho-D-glycerate <=> 3-Phosphonooxypyruvate. 3-Phospho-D-glycerate + NAD+ <=> 3-Phosphonooxypyruvate + NADH + H+ (R01513, EC 1.1.1.95). Catalysed by D-3-phosphoglycerate dehydrogenase / 2-oxoglutarate reductase: PHGDH (102892125).
(2) 3-Phosphonooxypyruvate <=> O-Phospho-L-serine. O-Phospho-L-serine + 2-Oxoglutarate <=> 3-Phosphonooxypyruvate + L-Glutamate (R04173, EC 2.6.1.52). Catalysed by phosphoserine aminotransferase: 102878168.
(3) O-Phospho-L-serine => L-Serine. O-Phospho-L-serine + H2O <=> L-Serine + Orthophosphate (R00582, EC 3.1.3.3). Catalysed by phosphoserine phosphatase: PSPH (102879185).

[Betaine biosynthesis, choline => betaine (module M00555, complete in this genome)]
(1) Choline => Betaine aldehyde. Choline + Acceptor <=> Betaine aldehyde + Reduced acceptor (R01025, EC 1.1.99.1). Catalysed by choline dehydrogenase: CHDH (102891951).
(2) Betaine aldehyde => Betaine. Betaine aldehyde + NAD+ + H2O <=> Betaine + NADH + 2 H+ (R02565, EC 1.2.1.8). Catalysed by aldehyde dehydrogenase family 7 member A1: ALDH7A1 (102880590). Alternatively: Betaine aldehyde + NADP+ + H2O <=> Betaine + NADPH + 2 H+ (R02566, EC 1.2.1.8). Catalysed by aldehyde dehydrogenase family 7 member A1: ALDH7A1.

[Glycine cleavage system (module M00621, complete in this genome)]
(1) Glycine + Lipoylprotein <=> [Protein]-S8-aminomethyldihydrolipoyllysine + CO2 (R03425, EC 1.4.4.2). Catalysed by glycine cleavage system P protein (glycine dehydrogenase): GLDC (102878093).
(2) [Protein]-S8-aminomethyldihydrolipoyllysine + Tetrahydrofolate <=> Dihydrolipoylprotein + 5,10-Methylenetetrahydrofolate + Ammonia (R04125, EC 2.1.2.10). Catalysed by glycine cleavage system T protein (aminomethyltransferase): AMT (102892168).
(3) Dihydrolipoylprotein => Lipoylprotein. Dihydrolipoylprotein + NAD+ <=> Lipoylprotein + NADH + H+ (R03815, EC 1.8.1.4). Catalysed by dihydrolipoyl dehydrogenase: DLD (102881871).
(4) From the substrate of step 2: Glycine + Tetrahydrofolate => Ammonia + 5,10-Methylenetetrahydrofolate. Glycine + Tetrahydrofolate + NAD+ <=> 5,10-Methylenetetrahydrofolate + Ammonia + CO2 + NADH + H+ (R01221, EC 1.4.1.27). Catalysed by glycine cleavage system P protein (glycine dehydrogenase): GLDC; dihydrolipoyl dehydrogenase: DLD; glycine cleavage system T protein (aminomethyltransferase): AMT; glycine cleavage system H protein: GCSH (102898084), 107196337.

[Betaine metabolism, animals, betaine => glycine (module M00974, complete in this genome)]
(1) Betaine => N,N-Dimethylglycine. Betaine + L-Homocysteine <=> N,N-Dimethylglycine + L-Methionine (R02821, EC 2.1.1.5). Catalysed by betaine-homocysteine S-methyltransferase: BHMT (102887754).
(2) N,N-Dimethylglycine => Sarcosine. N,N-Dimethylglycine + Tetrahydrofolate + Electron-transferring flavoprotein <=> Sarcosine + 5,10-Methylenetetrahydrofolate + Reduced electron-transferring flavoprotein (R01565, EC 1.5.8.4). Catalysed by dimethylglycine dehydrogenase: DMGDH (102895924).
(3) Sarcosine => Glycine. Sarcosine + Tetrahydrofolate + Electron-transferring flavoprotein <=> Glycine + 5,10-Methylenetetrahydrofolate + Reduced electron-transferring flavoprotein (R00611, EC 1.5.8.3). Catalysed by sarcosine dehydrogenase: SARDH (102882489).

[Cysteine biosynthesis, homocysteine + serine => cysteine (module M00338, complete in this genome)]
(1) L-Serine + L-Homocysteine => L-Cystathionine. L-Serine + L-Homocysteine <=> L-Cystathionine + H2O (R01290, EC 4.2.1.22). Catalysed by cystathionine beta-synthase: CBS (102882734).
(2) L-Cystathionine <=> L-Cysteine. L-Cystathionine + H2O <=> L-Cysteine + Ammonia + 2-Oxobutanoate (R01001, EC 4.4.1.1). Catalysed by cystathionine gamma-lyase: CTH (102890101).

[Creatine pathway (module M00047, complete in this genome)]
(1) L-Arginine => Guanidinoacetate. L-Arginine + Glycine <=> L-Ornithine + Guanidinoacetate (R00565, EC 2.1.4.1). Catalysed by glycine amidinotransferase: GATM (102894268).
(2) Guanidinoacetate => Creatine. S-Adenosyl-L-methionine + Guanidinoacetate <=> S-Adenosyl-L-homocysteine + Creatine (R01883, EC 2.1.1.2). Catalysed by guanidinoacetate N-methyltransferase: GAMT (102878441).
(3) Creatine => Phosphocreatine. ATP + Creatine <=> ADP + Phosphocreatine (R01881, EC 2.7.3.2). Catalysed by creatine kinase: CKMT2 (102879754), 102880033, CKB (102881874); creatine kinase M-type: CKM (102890804).
(4) Phosphocreatine => Creatinine. Phosphocreatine <=> Creatinine + Orthophosphate (R07420). Non-enzymatic.

[Further reactions]
* Sarcosine => Glycine. Sarcosine + H2O + Oxygen <=> Glycine + Formaldehyde + Hydrogen peroxide (R00610, EC 1.5.3.1). Catalysed by sarcosine oxidase / L-pipecolate oxidase: PIPOX (102880215).
* Glycine <=> L-Serine. 5,10-Methylenetetrahydrofolate + Glycine + H2O <=> Tetrahydrofolate + L-Serine (R00945, EC 2.1.2.1). Catalysed by glycine hydroxymethyltransferase: SHMT2 (102886480), SHMT1 (102878386).
* L-Serine => Pyruvate. L-Serine <=> Pyruvate + Ammonia (R00220, EC 4.3.1.17, 4.3.1.19). Catalysed by L-serine/L-threonine ammonia-lyase: SDS (102881107), SDSL (102890482).
* Glycine => Glyoxylate. Glycine + H2O + Oxygen <=> Glyoxylate + Ammonia + Hydrogen peroxide (R00366, EC 1.4.3.3). Catalysed by D-amino-acid oxidase: DAO (102889021).
* Glycine <=> Sarcosine. S-Adenosyl-L-methionine + Glycine <=> S-Adenosyl-L-homocysteine + Sarcosine (R00367, EC 2.1.1.20). Catalysed by glycine N-methyltransferase: GNMT (102898977).
* Glycine <=> L-2-Amino-3-oxobutanoic acid. Acetyl-CoA + Glycine <=> CoA + L-2-Amino-3-oxobutanoic acid (R00371, EC 2.3.1.29). Catalysed by glycine C-acetyltransferase: GCAT (102888256).
* Aminoacetone => Methylglyoxal. Aminoacetone + H2O + Oxygen <=> Methylglyoxal + Ammonia + Hydrogen peroxide (R02529, EC 1.4.3.21, 1.4.3.4). Catalysed by monoamine oxidase: MAOA (102878757), MAOB (102879012); primary-amine oxidase: 102898390, AOC2 (102898638), 102897640.
* Glycine <=> Glyoxylate. Glycine + 2-Oxoglutarate <=> Glyoxylate + L-Glutamate (R00372, EC 2.6.1.44). Catalysed by alanine-glyoxylate transaminase / (R)-3-amino-2-methylpropionate-pyruvate transaminase: AGXT2 (102888844); alanine-glyoxylate transaminase / serine-glyoxylate transaminase / serine-pyruvate transaminase: AGXT (102897995).
* Glycine => 5-Aminolevulinate. Succinyl-CoA + Glycine <=> 5-Aminolevulinate + CoA + CO2 (R00830, EC 2.3.1.37). Catalysed by 5-aminolevulinate synthase: ALAS1 (102894224), ALAS2 (102898326).
* L-Threonine => 2-Oxobutanoate. L-Threonine <=> 2-Oxobutanoate + Ammonia (R00996, EC 4.3.1.19). Catalysed by L-serine/L-threonine ammonia-lyase: SDS, SDSL.
* L-Threonine => L-2-Amino-3-oxobutanoic acid. L-Threonine + NAD+ <=> L-2-Amino-3-oxobutanoic acid + NADH + H+ (R01465, EC 1.1.1.103). Catalysed by threonine 3-dehydrogenase: 107196786.
* L-Serine <=> Hydroxypyruvate. L-Serine + Pyruvate <=> Hydroxypyruvate + L-Alanine (R00585, EC 2.6.1.51). Catalysed by alanine-glyoxylate transaminase / serine-glyoxylate transaminase / serine-pyruvate transaminase: AGXT.
* L-Serine <=> Glycine. L-Serine + Glyoxylate <=> Hydroxypyruvate + Glycine (R00588, EC 2.6.1.45). Catalysed by alanine-glyoxylate transaminase / serine-glyoxylate transaminase / serine-pyruvate transaminase: AGXT.
* L-Serine <=> D-Serine (R00589, EC 5.1.1.18). Catalysed by serine racemase: SRR (102891663).
* L-Serine => L-Cysteine. L-Serine + Hydrogen sulfide <=> L-Cysteine + H2O (R00891, EC 4.2.1.22). Catalysed by cystathionine beta-synthase: CBS.
* D-Glycerate <=> Hydroxypyruvate. D-Glycerate + NAD+ <=> Hydroxypyruvate + NADH + H+ (R01388, EC 1.1.1.81). Catalysed by glyoxylate/hydroxypyruvate reductase: GRHPR (102888080).
* D-Glycerate <=> Hydroxypyruvate. D-Glycerate + NADP+ <=> Hydroxypyruvate + NADPH + H+ (R01392, EC 1.1.1.79, 1.1.1.81). Catalysed by glyoxylate/hydroxypyruvate reductase: GRHPR.
* D-Glycerate => 2-Phospho-D-glycerate. D-Glycerate + ATP <=> 2-Phospho-D-glycerate + ADP (R08572, EC 2.7.1.165). Catalysed by glycerate 2-kinase: GLYCTK (102898702).
* 2-Phospho-D-glycerate <=> 3-Phospho-D-glycerate (R01518, EC 5.4.2.11). Catalysed by 2,3-bisphosphoglycerate-dependent phosphoglycerate mutase: PGAM1 (102887139), PGAM2 (102883647); bisphosphoglycerate/phosphoglycerate mutase: BPGM (102886645).

[Compounds on the reference map, across all species]
CO2; Ammonia; Pyruvate; Glycine; Glyoxylate; L-Aspartate; L-Serine; L-Tryptophan; L-Cysteine; Tetrahydrofolate; 2-Oxobutanoate; Choline; 5,10-Methylenetetrahydrofolate; Hydroxypyruvate; L-Threonine; 3-Phospho-D-glycerate; Sarcosine; D-Glycerate; L-Homoserine; Creatine; 5-Aminolevulinate; L-Aspartate 4-semialdehyde; Methylglyoxal; Betaine aldehyde; Guanidinoacetate; 2-Phospho-D-glycerate; Betaine; D-Serine; 1,3-Diaminopropane; O-Phospho-L-serine; N,N-Dimethylglycine; O-Phospho-L-homoserine; [Protein]-S8-aminomethyldihydrolipoyllysine; Aminoacetone; Lipoylprotein; L-Cystathionine; Phosphatidylserine; Dihydrolipoylprotein; 4-Phospho-L-aspartate; (R)-1-Aminopropan-2-ol; 3-Phosphonooxypyruvate; L-2,4-Diaminobutanoate; L-2-Amino-3-oxobutanoic acid; L-Allothreonine; Ectoine; N(gamma)-Acetyldiaminobutyrate; 5-Hydroxyectoine; N(alpha)-Acetyl-L-2,4-diaminobutyrate

[Modules complete in this genome]
* Serine biosynthesis, glycerate-3P => serine (M00020)
* Cysteine biosynthesis, homocysteine + serine => cysteine (M00338)
* Creatine pathway (M00047)
* Betaine biosynthesis, choline => betaine (M00555)
* Glycine cleavage system (M00621)
* Betaine metabolism, animals, betaine => glycine (M00974)

[Related pathways]
* Glycolysis / Gluconeogenesis; Citrate cycle (TCA cycle); Purine metabolism; Alanine, aspartate and glutamate metabolism; Cysteine and methionine metabolism; Valine, leucine and isoleucine biosynthesis; Arginine and proline metabolism; D-Amino acid metabolism; Glycerophospholipid metabolism; Sphingolipid metabolism; Pyruvate metabolism; Glyoxylate and dicarboxylate metabolism; Propanoate metabolism; Porphyrin metabolism; Sulfur metabolism
